Organism: Yersinia thracica. Proteins placed by automatic annotation (unreviewed entries).

Sub-pathway: S-adenosylmethioninamine from S-adenosyl-L-methionine
Step 1 of 1: adenosylmethionine decarboxylase (EC 4.1.1.50). Genes: speD (ERS008472_01989, A0A0T9PHX8)
  S-adenosyl-L-methionine + H(+) = S-adenosyl 3-(methylsulfanyl)propylamine + CO2 [RHEA:15981]

Pathway: S-adenosylmethioninamine biosynthesis (amine and polyamine biosynthesis) in Yersinia thracica.
